Fatty acid beta-oxidation in Kaistella carnis

Class: Lipid metabolism. Proteins placed by automatic annotation (unreviewed entries).

Member: 3-hydroxyacyl-CoA dehydrogenase (EC 1.1.1.35). Genes: EIB73_03790 (A0A3G8XKU8)
  a (3S)-3-hydroxyacyl-CoA + NAD(+) = a 3-oxoacyl-CoA + NADH + H(+) [RHEA:22432]
